MapMan bin: Cell wall organisation > sporopollenin > biosynthesis > long-chain fatty acid hydroxylase
Species: Populus trichocarpa
Database: MapMan bin assignment (PLAZA 5.0)
Identifier: 21.8.1.8
Parent bin: Cell wall organisation > sporopollenin > biosynthesis

Genes assigned to this bin (1):
- LOC7460700 (cytochrome P450 704B1)
